L-proline degradation into L-glutamate in Carassius auratus

Class: Amino-acid degradation. Proteins placed by automatic annotation (unreviewed entries).

Sub-pathway: L-glutamate from L-proline
Step 2 of 2: L-glutamate gamma-semialdehyde dehydrogenase (EC 1.2.1.88). Genes: aldh4a1 (A0A6P6MPI1)
  L-glutamate 5-semialdehyde + NAD(+) + H2O = L-glutamate + NADH + 2 H(+) [RHEA:30235]
